A KEGG organism pathway
Organism: Thermacetogenium phaeum (Prokaryotes > Bacteria > Clostridia > Thermacetogenium)
Genes are placed on KEGG's reference pathway by orthology. The organism may not use every step.

Genes
  tagO (Tph_c02310): undecaprenyl-phosphate N-acetylglucosaminyl 1-phosphate transferase TagO [K02851; EC 2.7.8.33, 2.7.8.35]
  algI1 (Tph_c02000): poly(beta-D-mannuronate) O-acetylase AlgI [K19294]
  algI2 (Tph_c03660): alginate O-acetylation protein AlgI [K19294]
  icaA (Tph_c07760): poly-beta-1,6-N-acetyl-D-glucosamine synthase IcaA [K11936; EC 2.4.1.-]
  cysE (Tph_c04920): serine acetyltransferase CysE [K00640; EC 2.3.1.30]

Name of this pathway: Exopolysaccharide biosynthesis - Thermacetogenium phaeum
KEGG pathway tpz00543
Class: Metabolism > Glycan biosynthesis and metabolism
